Organism: Rubrobacter tropicus. Proteins placed by automatic annotation (unreviewed entries).

Sub-pathway: CoA from (R)-pantothenate
Step 1 of 5: pantothenate kinase (EC 2.7.1.33). Genes: coaA (GBA63_00115, A0A6G8Q406), coaX (GBA63_14360, A0A6G8QB11)
  (R)-pantothenate + ATP = (R)-4'-phosphopantothenate + ADP + H(+) [RHEA:16373]
Step 3 of 5: phosphopantothenoylcysteine decarboxylase (EC 4.1.1.36); phosphopantothenate--cysteine ligase (CTP) (EC 6.3.2.5). Genes: coaBC (GBA63_10560, A0A6G8Q9C3)
  N-[(R)-4-phosphopantothenoyl]-L-cysteine + H(+) = (R)-4'-phosphopantetheine + CO2 [RHEA:16793]
  (R)-4'-phosphopantothenate + L-cysteine + CTP = N-[(R)-4-phosphopantothenoyl]-L-cysteine + CMP + diphosphate + H(+) [RHEA:19397]
Step 4 of 5: pantetheine-phosphate adenylyltransferase (EC 2.7.7.3). Genes: coaD (GBA63_09950, A0A6G8Q8W9)
  (R)-4'-phosphopantetheine + ATP + H(+) = 3'-dephospho-CoA + diphosphate [RHEA:19801]
Step 5 of 5: dephospho-CoA kinase (EC 2.7.1.24). Genes: coaE (GBA63_12940, A0A6G8QAC9)
  3'-dephospho-CoA + ATP = ADP + CoA + H(+) [RHEA:18245]

Pathway: coenzyme A biosynthesis (cofactor biosynthesis) in Rubrobacter tropicus.
